MapMan bin: Cell cycle organisation > cell cycle control > cyclin-dependent regulation > cyclin-dependent protein kinase complex > catalytic component CDKG
Species: Quercus lobata
Database: MapMan bin assignment (PLAZA 5.0)
Identifier: 13.1.1.2.7
Parent bin: Cell cycle organisation > cell cycle control > cyclin-dependent regulation > cyclin-dependent protein kinase complex

Genes assigned to this bin (2):
- LOC115963288 (cyclin-dependent kinase G-2-like)
- LOC115982282 (Protein kinase superfamily protein)
